Alanine and aspartate metabolism in Eggerthella lenta C592
Subsystem of AGORA2 Eggerthella lenta C592, a genome-scale metabolic model of Eggerthella lenta C592, version 2.01. It holds 6 reactions and 14 genes.

1. Alanine Racemase, EC 5.1.1.1
   L-alanine <-> D-alanine  (cytosol)
   Genes: Eggerthella_lenta_C592.CDS.549_CDS or Eggerthella_lenta_C592.CDS.549

2. D-alanine--D-alanine ligase (EC 6.3.2.4)
   2 D-alanine + ATP -> ADP + D-Alanyl-D-alanine + H+ + phosphate  (cytosol)

3. N-Acetyl-L-Aspartate Amidohydrolase, EC 3.5.1.15
   N-acetyl-L-aspartate(2-) + H2O -> Acetate + L-aspartate  (cytosol)
   Genes: Eggerthella_lenta_C592.CDS.2995 or Eggerthella_lenta_C592.CDS.3184_CDS or Eggerthella_lenta_C592.CDS.2995_CDS or Eggerthella_lenta_C592.CDS.3184

4. Argininosuccinate Synthase, EC 6.3.4.5
   L-aspartate + ATP + L-citrulline -> AMP + N(omega)-(L-Arginino)succinate + H+ + Diphosphate  (cytosol)
   Genes: Eggerthella_lenta_C592.CDS.2538 or Eggerthella_lenta_C592.CDS.2538_CDS

5. Argininosuccinate Lyase, EC 4.3.2.1
   N(omega)-(L-Arginino)succinate <-> L-arginine + Fumarate  (cytosol)
   Genes: Eggerthella_lenta_C592.CDS.2537 or Eggerthella_lenta_C592.CDS.2537_CDS

6. Aspartate Transaminase, EC 2.6.1.1
   2-Oxoglutarate + L-aspartate <-> L-glutamate + Oxaloacetate  (cytosol)
   Genes: Eggerthella_lenta_C592.CDS.3250 or Eggerthella_lenta_C592.CDS.3214_CDS or Eggerthella_lenta_C592.CDS.3250_CDS or Eggerthella_lenta_C592.CDS.3214